# Cationic antimicrobial peptide (CAMP) resistance - Candidatus Nitrosoglobus terrae
KEGG pathway ntt01503
Organism: Candidatus Nitrosoglobus terrae (Prokaryotes > Bacteria > other Gammaproteobacteria > Nitrosoglobus)
Projected from a reference pathway through KEGG orthologs, so not all of it need apply to this organism.
Class: Human Diseases > Drug resistance: antimicrobial

[Interactions and regulation (reference wiring, genes placed by orthology)]
* TAO_0463 [acrA] binds TAO_0462 [acrB].
* The complex of TAO_0463 [acrA] + TAO_0462 [acrB] binds TAO_0352 [tolC].
* TAO_0722 [lpxA]/TAO_1157 [lpxA] activates KDO2-lipid A.

[Genes]
* TAO_0199: N-acetylmuramoyl-L-alanine amidase [K01448; EC 3.5.1.28]
* TAO_1484: protease Do [K04771; EC 3.4.21.107]
* TAO_0259: DSBA oxidoreductase [K03673; EC 1.8.4.15]
* TAO_0463: GntR family transcriptional regulator [K03585]
* TAO_0462: multidrug transporter [K18138]
* TAO_0352: TolC family type I secretion outer membrane protein [K12340]
* TAO_0722: acyl-(acyl-carrier-protein)--UDP-N-acetylglucosamine O-acyltransferase [K00677; EC 2.3.1.129]
* TAO_1157: acyl-ACP--UDP-N-acetylglucosamine O-acyltransferase [K00677; EC 2.3.1.129]
